Viral life cycle - HIV-1 - Subtercola sp. PAMC28395
KEGG pathway subt03250
Organism: Subtercola sp. PAMC28395 (Prokaryotes > Bacteria > Actinomycetota > Subtercola)
Projected from a reference pathway through KEGG orthologs, so not all of it need apply to this organism.
Class: Genetic Information Processing > Information processing in viruses

Genes:
  KPL76_04660: peptidylprolyl isomerase [K03767; EC 5.2.1.8]
